Pentose phosphate pathway in Cafeteria roenbergensis

Class: Carbohydrate degradation. Proteins placed by automatic annotation (unreviewed entries).

Sub-pathway: D-ribose 5-phosphate from D-ribulose 5-phosphate (non-oxidative stage)
Step 1 of 1: ribose-5-phosphate isomerase (EC 5.3.1.6). Genes: FNF29_06177 (A0A5A8C911)
  aldehydo-D-ribose 5-phosphate = D-ribulose 5-phosphate [RHEA:14657]

Sub-pathway: D-glyceraldehyde 3-phosphate and beta-D-fructose 6-phosphate from D-ribose 5-phosphate and D-xylulose 5-phosphate (non-oxidative stage)
Step 2 of 3: transaldolase (EC 2.2.1.2). Genes: FNF29_04873 (A0A5A8CCW6)
  D-sedoheptulose 7-phosphate + D-glyceraldehyde 3-phosphate = D-erythrose 4-phosphate + beta-D-fructose 6-phosphate [RHEA:17053]

Sub-pathway: D-ribulose 5-phosphate from D-glucose 6-phosphate (oxidative stage)
Step 1 of 3: glucose-6-phosphate dehydrogenase (NADP(+)) (EC 1.1.1.49); glucose-6-phosphate dehydrogenase [NAD(P)(+)] (EC 1.1.1.363). Genes: FNF29_06279 (A0A5A8D3L1)
  D-glucose 6-phosphate + NADP(+) = 6-phospho-D-glucono-1,5-lactone + NADPH + H(+) [RHEA:15841]
Step 3 of 3: phosphogluconate dehydrogenase (NADP(+)-dependent, decarboxylating) (EC 1.1.1.44). Genes: FNF29_00689 (A0A5A8D4C7)
  6-phospho-D-gluconate + NADP(+) = D-ribulose 5-phosphate + CO2 + NADPH [RHEA:10116]
